# ABC transporters - Comamonas squillarum
KEGG pathway csqu02010
Organism: Comamonas squillarum (Prokaryotes > Bacteria > Betaproteobacteria > Comamonas)
The steps and any description are KEGG's general ones. This genome's genes are matched to them by orthology.
Only part of this genome's gene assignments is listed here.
Class: Environmental Information Processing > Membrane transport

[Interactions and regulation (reference wiring, genes placed by orthology)]
* Sulfate/Thiosulfate is linked to cysT (relation type not given).
* Orthophosphate is linked to the complex of pstA + pstC + pstS (relation type not given).
* Nitrate/Nitrite/Cyanate is linked to ntrB (relation type not given).
* Orthophosphoric monoester is linked to phnE (relation type not given).
* L-Glutamate/L-Aspartate is linked to N4T19_19595 [gltL] (relation type not given).
* Molybdate is linked to modA (relation type not given).
* L-Arginine/L-Ornithine is linked to the complex of N4T19_02775 [aotP] + N4T19_02785 [aotQ] (relation type not given).
* Lipopolysaccharide is linked to the complex of lptB + lptG + lptF (relation type not given).
* Maltose/Maltodextrin is linked to ugpC (relation type not given).
* Betaine/Choline/L-Proline is linked to the complex of proW + proX (relation type not given).
* Galactose oligosaccharide/Cyclomaltodextrin/Maltodextrin is linked to ugpC (relation type not given).
* L-Valine/L-Leucine/L-Isoleucine is linked to the complex of livG + N4T19_18745 [livM] + N4T19_01360 [livK]/N4T19_12705 [livK]/N4T19_13220 [livK] (relation type not given).
* Melibiose/Raffinose/Isomaltotriose is linked to ugpC (relation type not given).
* Mannitol/D-Sorbitol is linked to ugpC (relation type not given).
* D-Methionine is linked to the complex of N4T19_05275 [metN]/N4T19_18410 [metN] + N4T19_02230 [metQ]/N4T19_09325 [metQ]/N4T19_18445 [metQ] (relation type not given).
* Glycine/L-Alanine/L-Glutamine is linked to the complex of N4T19_15575 [natE] + N4T19_15570 [natA] (relation type not given).
* Urea is linked to the complex of urtE + urtD + urtC + urtB + urtA (relation type not given).
* Sucrose/Maltose/alpha,alpha-Trehalose is linked to ugpC (relation type not given).
* Glutathione is linked to the complex of gsiD + gsiB (relation type not given).
* Cellobiose is linked to ugpC (relation type not given).
* alpha-1,5-L-Arabinobiose/alpha-1,5-L-Arabinotriose/alpha-1,5-L-Arabinotetraose is linked to ugpC (relation type not given).
* Chitobiose is linked to ugpC (relation type not given).
* Phospholipid is linked to N4T19_03980 [mlaE] (relation type not given).
* D-Glucose/D-Mannose is linked to ugpC (relation type not given).
* Biotin is linked to N4T19_02210 [bioY] (relation type not given).
* Biotin is linked to N4T19_02210 [bioY] (relation type not given).
* sn-Glycerol 3-phosphate is linked to the complex of N4T19_11600 [ugpC] + ugpA (relation type not given).

[Genes]
* livG (N4T19_03415): high-affinity branched-chain amino acid ABC transporter ATP-binding protein LivG [K01995]
* N4T19_18745: branched-chain amino acid ABC transporter permease [K01998]
* N4T19_01360: ABC transporter substrate-binding protein [K01999]
* N4T19_12705: ABC transporter substrate-binding protein [K01999]
* N4T19_13220: ABC transporter substrate-binding protein [K01999]
* proW (N4T19_22615): glycine betaine/proline transport system permease protein [K02001]
* proX (N4T19_01510): glycine betaine/proline transport system substrate-binding protein [K02002]
* proX (N4T19_22605): glycine betaine/proline transport system substrate-binding protein [K02002]
* proX (N4T19_22610): glycine betaine/proline transport system substrate-binding protein [K02002]
* modA (N4T19_08435): molybdate ABC transporter substrate-binding protein [K02020]
* pstC (N4T19_06780): phosphate transport system permease protein [K02037]
* pstA (N4T19_06775): phosphate transport system permease protein [K02038]
* pstS (N4T19_06785): phosphate transport system substrate-binding protein [K02040]
* phnE (N4T19_22910): phosphonate transport system permease protein [K02042]
* cysT (N4T19_03595): sulfate/thiosulfate transport system permease protein [K02046]
* N4T19_03980: ABC transporter permease [K02066]
* N4T19_05275: methionine ABC transporter ATP-binding protein [K02071]
* N4T19_18410: ATP-binding cassette domain-containing protein [K02071]
* N4T19_02230: MetQ/NlpA family ABC transporter substrate-binding protein [K02073]
* N4T19_09325: MetQ/NlpA family ABC transporter substrate-binding protein [K02073]
* N4T19_18445: MetQ/NlpA family ABC transporter substrate-binding protein [K02073]
* N4T19_02210: biotin transporter BioY [K03523]
* N4T19_02660: ABC transporter permease [K05685; EC 7.6.2.-]
* ugpA (N4T19_11590): sn-glycerol-3-phosphate ABC transporter permease UgpA [K05814]
* N4T19_11600: sn-glycerol-3-phosphate import ATP-binding protein UgpC [K05816; EC 7.6.2.10]
* rbsD (N4T19_15265): D-ribose pyranase [K06726; EC 5.4.99.62]
* lptB (N4T19_13815): lipopolysaccharide export system ATP-binding protein [K06861; EC 7.5.2.5]
* lptF (N4T19_05295): lipopolysaccharide export system permease protein [K07091]
* N4T19_19595: amino acid ABC transporter ATP-binding protein [K10004; EC 7.4.2.1]
* N4T19_02785: ABC transporter permease [K10024]
* N4T19_02775: ATP-binding cassette domain-containing protein [K10025; EC 7.4.2.1]
* ugpC (N4T19_15065): multiple sugar transport system ATP-binding protein [K10112; EC 7.5.2.-]
* lptG (N4T19_05300): lipopolysaccharide export system permease protein [K11720]
* N4T19_15570: neutral amino acid transport system ATP-binding protein [K11957]
* N4T19_15575: neutral amino acid transport system ATP-binding protein [K11958]
* urtA (N4T19_18650): urea transport system substrate-binding protein [K11959]
* urtB (N4T19_18655): urea transport system permease protein [K11960]
* urtC (N4T19_18660): urea transport system permease protein [K11961]
* urtD (N4T19_18665): urea transport system ATP-binding protein [K11962]
* urtE (N4T19_18670): urea transport system ATP-binding protein [K11963]
* gsiB (N4T19_00665): glutathione transport system substrate-binding protein [K13889]
* gsiD (N4T19_00675): glutathione transport system permease protein [K13891]
* ntrB (N4T19_20295): nitrate/nitrite transport system permease protein [K15577]
* cydD (N4T19_05850): ATP-binding cassette, subfamily C, bacterial CydD [K16013]
* N4T19_05020: sulfate ABC transporter substrate-binding protein [K23163]
